Glycine cleavage in Natronobacterium gregoryi SP2

Genome GCF_000230715.2 (Euryarchaeota); 5 of 5 orthologous groups present.

- GcvP1, Glycine cleavage system protein P (pyridoxal-binding), N-terminal domain (COG0403; EC 1.4.4.2): NATGR_RS13960 (WP_005577999.1, 445 aa)
  N(6)-[(R)-lipoyl]-L-lysyl-[glycine-cleavage complex H protein] + glycine + H(+) = N(6)-[(R)-S(8)-aminomethyldihydrolipoyl]-L-lysyl-[glycine-cleavage complex H protein] + CO2
- GcvP2, Glycine cleavage system protein P (pyridoxal-binding), C-terminal domain (COG1003; EC 1.4.4.2): NATGR_RS13965 (WP_005578001.1, 481 aa)
  N(6)-[(R)-lipoyl]-L-lysyl-[glycine-cleavage complex H protein] + glycine + H(+) = N(6)-[(R)-S(8)-aminomethyldihydrolipoyl]-L-lysyl-[glycine-cleavage complex H protein] + CO2
- GcvT, Glycine cleavage system protein T (aminomethyltransferase) (COG0404; EC 2.1.2.10): NATGR_RS11945 (WP_005579584.1, 369 aa), NATGR_RS14135 (WP_005578079.1, 458 aa), NATGR_RS14195 (WP_005578107.1, 842 aa), NATGR_RS14670 (WP_005580796.1, 365 aa)
  N(6)-[(R)-S(8)-aminomethyldihydrolipoyl]-L-lysyl-[protein] + (6S)-5,6,7,8-tetrahydrofolate = N(6)-[(R)-dihydrolipoyl]-L-lysyl-[protein] + (6R)-5,10-methylene-5,6,7,8-tetrahydrofolate + NH4(+)
- GcvH, Glycine cleavage system protein H (lipoate-binding) (COG0509): NATGR_RS14665 (WP_005580795.1, 127 aa)
- Lpd, Dihydrolipoyl dehydrogenase (COG1249; EC 1.8.1.4): NATGR_RS05870 (WP_015233384.1, 655 aa), NATGR_RS06555 (WP_005577212.1, 486 aa), NATGR_RS07595 (WP_005578712.1, 472 aa)
  N(6)-[(R)-dihydrolipoyl]-L-lysyl-[protein] + NAD(+) = N(6)-[(R)-lipoyl]-L-lysyl-[protein] + NADH + H(+)
